Organism: Thermolongibacillus altinsuensis. Proteins placed by automatic annotation (unreviewed entries).

Other members. Genes: EDD69_10326 (A0A4R1QJQ1)

Pathway: acetoin degradation (ketone degradation) in Thermolongibacillus altinsuensis.
